Glycolysis in Undibacterium parvum DSM 23061

Genome GCF_003955735.1 (Betaproteobacteria); 11 of 18 orthologous groups present.

- Glk, Glucokinase (COG0837; EC 2.7.1.2): EJN92_RS03410 (WP_126126539.1, 639 aa), EJN92_RS03415 (WP_227869688.1, 335 aa)
  D-glucose + ATP = D-glucose 6-phosphate + ADP + H(+)
- Pgi, Glucose-6-phosphate isomerase (COG0166; EC 5.3.1.9): EJN92_RS02845 (WP_126126440.1, 548 aa), EJN92_RS13700 (WP_126128346.1, 548 aa)
  alpha-D-glucose 6-phosphate = beta-D-fructose 6-phosphate
- PfkA, 6-phosphofructokinase, ATP- or PPi-dependent (COG0205; EC 2.7.1.11;EC 2.7.1.90): EJN92_RS06150 (WP_126127001.1, 372 aa), EJN92_RS11610 (WP_126127971.1, 405 aa)
  beta-D-fructose 6-phosphate + ATP = beta-D-fructose 1,6-bisphosphate + ADP + H(+); beta-D-fructose 6-phosphate + diphosphate = beta-D-fructose 1,6-bisphosphate + phosphate + H(+)
- RbsK, 6-phosphofructokinase, ribokinase family (COG0524; EC 2.7.1.11): EJN92_RS14525 (WP_126128482.1, 312 aa)
  beta-D-fructose 6-phosphate + ATP = beta-D-fructose 1,6-bisphosphate + ADP + H(+)
- Fba, Fructose bisphosphate aldolase, class II (COG0191; EC 4.1.2.13): EJN92_RS02495 (WP_126126380.1, 354 aa)
  beta-D-fructose 1,6-bisphosphate = D-glyceraldehyde 3-phosphate + dihydroxyacetone phosphate
- TpiA, Triosephosphate isomerase (COG0149; EC 5.3.1.1): EJN92_RS01700 (WP_126126250.1, 248 aa)
  D-glyceraldehyde 3-phosphate = dihydroxyacetone phosphate
- GapA, Glyceraldehyde-3-phosphate dehydrogenase (COG0057; EC 1.2.1.12): EJN92_RS21075 (WP_126129632.1, 337 aa)
  D-glyceraldehyde 3-phosphate + phosphate + NAD(+) = (2R)-3-phospho-glyceroyl phosphate + NADH + H(+)
- Pgk, 3-phosphoglycerate kinase (COG0126; EC 2.7.2.3): EJN92_RS02505 (WP_126126382.1, 397 aa)
  (2R)-3-phosphoglycerate + ATP = (2R)-3-phospho-glyceroyl phosphate + ADP
- GpmA, Phosphoglycerate mutase, BPG-dependent (COG0588; EC 5.4.2.11): EJN92_RS06540 (WP_126127067.1, 248 aa)
  (2R)-2-phosphoglycerate = (2R)-3-phosphoglycerate
- Eno, Enolase (COG0148; EC 4.2.1.11): EJN92_RS19600 (WP_126129374.1, 427 aa)
  (2R)-2-phosphoglycerate = phosphoenolpyruvate + H2O
- PykF, Pyruvate kinase (COG0469; EC 2.7.1.40): EJN92_RS02500 (WP_126126381.1, 477 aa)
  pyruvate + ATP = phosphoenolpyruvate + ADP + H(+)
Not found in this genome: Hxk (COG5026), OxdD (COG2140), Pfk2 (COG4809), Fba1 (COG3588), FbaB (COG1830), GpmI (COG0696), ApgM (COG3635)
